A KEGG organism pathway
Organism: Corynebacterium genitalium (Prokaryotes > Bacteria > Actinomycetota > Corynebacterium)
The steps and any description are KEGG's general ones. This genome's genes are matched to them by orthology.

## Reactions
L-Alanine <=> D-Alanine (R00401, EC 5.1.1.1). Catalysed by alanine racemase: alr (KBP53_02005).
D-Alanine => D-Alanyl-D-alanine. ATP + 2 D-Alanine <=> ADP + Orthophosphate + D-Alanyl-D-alanine (R01150, EC 6.3.2.4). Catalysed by D-alanine-D-alanine ligase: KBP53_05345.
D-Glutamine => D-Glutamate. D-Glutamine + H2O <=> D-Glutamate + Ammonia (R01579, EC 3.5.1.2). Catalysed by phosphoribosylformylglycinamidine synthase subunit PurQ / glutaminase: purQ (KBP53_09610).
D-Glutamate => UDP-N-acetylmuramoyl-L-alanyl-D-glutamate. ATP + UDP-N-acetylmuramoyl-L-alanine + D-Glutamate <=> ADP + Orthophosphate + UDP-N-acetylmuramoyl-L-alanyl-D-glutamate (R02783, EC 6.3.2.9). Catalysed by UDP-N-acetylmuramoylalanine--D-glutamate ligase: murD (KBP53_07840).
L-Glutamate <=> D-Glutamate (R00260, EC 5.1.1.3). Catalysed by glutamate racemase: murI (KBP53_09095).
D-Serine <=> Pyruvate. D-Serine <=> Pyruvate + Ammonia (R00221, EC 4.3.1.18). Catalysed by D-serine dehydratase: KBP53_03830.
LL-2,6-Diaminoheptanedioate <=> meso-2,6-Diaminoheptanedioate (R02735, EC 5.1.1.7). Catalysed by diaminopimelate epimerase: dapF (KBP53_06955).
meso-2,6-Diaminoheptanedioate => L-Lysine. meso-2,6-Diaminoheptanedioate <=> L-Lysine + CO2 (R00451, EC 4.1.1.20). Catalysed by diaminopimelate decarboxylase: lysA (KBP53_04800).

The pathway described above: D-Amino acid metabolism - Corynebacterium genitalium
KEGG pathway cgp00470
Class: Metabolism > Metabolism of other amino acids
